# Lipid metabolism > glycerolipid biosynthesis > diacylglycerol > phosphatidate phosphatase (LPP-beta)

Organism: Carpinus fangiana
Source: MapMan bin assignment (PLAZA 5.0)

Genes assigned to this bin (1):
- Cfa012762

Identifier: 5.2.2.2
Parent bin: Lipid metabolism > glycerolipid biosynthesis > diacylglycerol
